A KEGG organism pathway
Organism: Bacterioplanes sanyensis (Prokaryotes > Bacteria > other Gammaproteobacteria > Bacterioplanes)
Derived from the reference map by orthology, which does not show that the pathway is active here.

Reaction sequence 1:
(1) L-Valine <=> 3-Methyl-2-oxobutanoic acid. L-Valine + 2-Oxoglutarate <=> 3-Methyl-2-oxobutanoic acid + L-Glutamate (R01214, EC 2.6.1.42). Catalysed by branched-chain amino acid aminotransferase: CHH28_05745.
(2) 3-Methyl-2-oxobutanoic acid => 2-Dehydropantoate. 5,10-Methylenetetrahydrofolate + 3-Methyl-2-oxobutanoic acid + H2O <=> Tetrahydrofolate + 2-Dehydropantoate (R01226, EC 2.1.2.11). Catalysed by 3-methyl-2-oxobutanoate hydroxymethyltransferase: panB (CHH28_19440).
(3) 2-Dehydropantoate <=> (R)-Pantoate. (R)-Pantoate + NADP+ <=> 2-Dehydropantoate + NADPH + H+ (R02472, EC 1.1.1.169). Catalysed by 2-dehydropantoate 2-reductase: CHH28_09025, CHH28_12440.
(4) New starting compound: L-Aspartate => beta-Alanine. L-Aspartate <=> beta-Alanine + CO2 (R00489, EC 4.1.1.11). Catalysed by aspartate 1-decarboxylase: CHH28_19450.
(5) (R)-Pantoate + beta-Alanine => Pantothenate. ATP + (R)-Pantoate + beta-Alanine <=> AMP + Diphosphate + Pantothenate (R02473, EC 6.3.2.1). Catalysed by pantoate--beta-alanine ligase: CHH28_19445.

Reaction sequence 2:
(1) Pantothenate => D-4'-Phosphopantothenate. ATP + Pantothenate <=> ADP + D-4'-Phosphopantothenate (R03018, EC 2.7.1.33). Catalysed by type III pantothenate kinase: CHH28_01820.
(2) D-4'-Phosphopantothenate => (R)-4'-Phosphopantothenoyl-L-cysteine. CTP + D-4'-Phosphopantothenate + L-Cysteine <=> CMP + Diphosphate + (R)-4'-Phosphopantothenoyl-L-cysteine (R04231, EC 6.3.2.5). Catalysed by phosphopantothenoylcysteine decarboxylase / phosphopantothenate---cysteine ligase: coaBC (CHH28_03000).
(3) (R)-4'-Phosphopantothenoyl-L-cysteine => Pantetheine 4'-phosphate. (R)-4'-Phosphopantothenoyl-L-cysteine <=> Pantetheine 4'-phosphate + CO2 (R03269, EC 4.1.1.36). Catalysed by phosphopantothenoylcysteine decarboxylase / phosphopantothenate---cysteine ligase: coaBC.
(4) Pantetheine 4'-phosphate <=> Dephospho-CoA. ATP + Pantetheine 4'-phosphate <=> Diphosphate + Dephospho-CoA (R03035, EC 2.7.7.3). Catalysed by pantetheine-phosphate adenylyltransferase: CHH28_02960.
(5) Dephospho-CoA => CoA. ATP + Dephospho-CoA <=> ADP + CoA (R00130, EC 2.7.1.24). Catalysed by dephospho-CoA kinase: CHH28_09755.

Further reactions:
3-Aminopropanal => beta-Alanine. 3-Aminopropanal + NAD+ + H2O <=> beta-Alanine + NADH + H+ (R00904, EC 1.2.1.3). Catalysed by aldehyde dehydrogenase (NAD+): CHH28_00815.
Pantetheine 4'-phosphate <=> Dephospho-CoA. Dephospho-CoA + H2O <=> Pantetheine 4'-phosphate + AMP (R03036, EC 3.6.1.9). Catalysed by nucleoside triphosphate diphosphatase: CHH28_11195.
CoA + Apo-[acyl-carrier protein] => Acyl-carrier protein + Adenosine 3',5'-bisphosphate. CoA + Apo-[acyl-carrier protein] <=> Adenosine 3',5'-bisphosphate + Acyl-carrier protein (R01625, EC 2.7.8.7). Catalysed by holo-[acyl-carrier protein] synthase: CHH28_11170.
Pyruvate => (S)-2-Acetolactate. (S)-2-Acetolactate + CO2 <=> 2 Pyruvate (R00226, EC 2.2.1.6). Catalysed by acetolactate synthase I/II/III large subunit: ilvB (CHH28_09665); acetolactate synthase I/III small subunit: CHH28_09670.
(S)-2-Acetolactate => (R)-2,3-Dihydroxy-3-methylbutanoate. (R)-2,3-Dihydroxy-3-methylbutanoate + NADP+ <=> (S)-2-Acetolactate + NADPH + H+ (R04439, EC 1.1.1.86). Catalysed by ketol-acid reductoisomerase: CHH28_06790.
(R)-2,3-Dihydroxy-3-methylbutanoate => 3-Methyl-2-oxobutanoic acid. (R)-2,3-Dihydroxy-3-methylbutanoate <=> 3-Methyl-2-oxobutanoic acid + H2O (R04441, EC 4.2.1.9). Catalysed by dihydroxy-acid dehydratase: ilvD (CHH28_02835), CHH28_05900.
Pantetheine => Pantetheine 4'-phosphate. ATP + Pantetheine <=> ADP + Pantetheine 4'-phosphate (R02971, EC 2.7.1.33). Catalysed by type III pantothenate kinase: CHH28_01820.
N-((R)-Pantothenoyl)-L-cysteine => (R)-4'-Phosphopantothenoyl-L-cysteine. ATP + N-((R)-Pantothenoyl)-L-cysteine <=> ADP + (R)-4'-Phosphopantothenoyl-L-cysteine (R04391, EC 2.7.1.33). Catalysed by type III pantothenate kinase: CHH28_01820.

The pathway described above: Pantothenate and CoA biosynthesis - Bacterioplanes sanyensis
KEGG pathway bsan00770
Class: Metabolism > Metabolism of cofactors and vitamins

Modules complete in this genome:
Valine/isoleucine biosynthesis, pyruvate => valine / 2-oxobutanoate => isoleucine (M00019)
Pantothenate biosynthesis, valine/L-aspartate => pantothenate (M00119)
Coenzyme A biosynthesis, pantothenate => CoA (M00120)
